# Solute transport > carrier-mediated transport > APC superfamily > metal cation transporter (NRAMP)

Organism: Micromonas commoda
Source: MapMan bin assignment (PLAZA 5.0)

Genes assigned to this bin (1):
- MCO07G321

Identifier: 24.2.3.10
Parent bin: Solute transport > carrier-mediated transport > APC superfamily
